Path2Models BMID000000142508: Glycosphingolipid biosynthesis - ganglio series
Organism: Candida orthopsilosis (strain 90-125)
2 reactions and 1 gene.
The model assigns no subsystems; reactions are grouped by the KEGG pathway of their KEGG reaction, so a group may be only a fragment of its pathway. Arrows are two-way because the pipeline did not curate directions.

reaction | equation | compartment | EC | gene rule | PMID
MNXR56880_i: (N-Acetylneuraminyl)-galactosylglucosylceramide N-acetylgalactosaminyltransferase | H(+) + UDP + beta-D-GalNAc-(1->4)-[alpha-Neu5Ac-(2->3)]-beta-D-Gal-(1->4)-beta-D-Glc-(1<->1')-Cer <-> UDP-N-acetyl-alpha-D-galactosamine + alpha-N-acetylneuraminyl-(2->3)-alpha-D-galactosyl-(1->4)-beta-D-glucosyl-(1<->1)-ceramide | intracellular | 2.4.1.165, 2.4.1.92 | HEX1 | -
MNXR59672_i: N-Acetyl-D-galactosaminyl-(N-acetylneuraminyl)-D-galactosyl-D- glucosylceramide N-acetylhexosaminohydrolase | H2O + beta-D-GalNAc-(1->4)-[alpha-Neu5Ac-(2->3)]-beta-D-Gal-(1->4)-beta-D-Glc-(1<->1')-Cer <-> N-acetyl-D-galactosamine + alpha-N-acetylneuraminyl-(2->3)-alpha-D-galactosyl-(1->4)-beta-D-glucosyl-(1<->1)-ceramide | intracellular | 3.2.1.52 | HEX1 | -